A KEGG organism pathway
Organism: Wansuia hejianensis (Prokaryotes > Bacteria > Clostridia > Wansuia)
The steps and any description are KEGG's general ones. This genome's genes are matched to them by orthology.

Reaction sequence 1 (genes listed for only part of it):
1. Sulfur-carrier protein => Adenylyl-[sulfur-carrier protein]. Sulfur-carrier protein + ATP <=> Adenylyl-[sulfur-carrier protein] + Diphosphate (R07459, EC 2.7.7.73). Catalysed by sulfur carrier protein ThiS adenylyltransferase: thiF (H9Q79_09910).
2. Adenylyl-[sulfur-carrier protein] => Thiocarboxy-[sulfur-carrier protein]. [Enzyme]-S-sulfanylcysteine + Adenylyl-[sulfur-carrier protein] + Reduced acceptor <=> AMP + Thiocarboxy-[sulfur-carrier protein] + [Enzyme]-cysteine + Acceptor (R07461, EC 2.8.1.4). Catalysed by tRNA uracil 4-sulfurtransferase: thiI (H9Q79_18185).
3. New starting compound: L-Tyrosine => Iminoglycine. L-Tyrosine + S-Adenosyl-L-methionine + Reduced acceptor <=> Iminoglycine + 4-Cresol + 5'-Deoxyadenosine + L-Methionine + Acceptor (R10246, EC 4.1.99.19). Catalysed by 2-iminoacetate synthase: thiH (H9Q79_09900), hydG (H9Q79_10195).
4. 1-Deoxy-D-xylulose 5-phosphate + Iminoglycine + Thiocarboxy-[sulfur-carrier protein] => 2-[(2R,5Z)-2-Carboxy-4-methylthiazol-5(2H)-ylidene]ethyl phosphate. 1-Deoxy-D-xylulose 5-phosphate + Iminoglycine + Thiocarboxy-[sulfur-carrier protein] <=> 2-[(2R,5Z)-2-Carboxy-4-methylthiazol-5(2H)-ylidene]ethyl phosphate + Sulfur-carrier protein + 2 H2O (R10247, EC 2.8.1.10). Catalysed by thiazole synthase: H9Q79_09905.
5. 2-[(2R,5Z)-2-Carboxy-4-methylthiazol-5(2H)-ylidene]ethyl phosphate => 2-(2-Carboxy-4-methylthiazol-5-yl)ethyl phosphate. Reaction R09977. No gene is listed for this step.
6. New starting compound: Aminoimidazole ribotide => 4-Amino-2-methyl-5-(phosphooxymethyl)pyrimidine. Aminoimidazole ribotide + S-Adenosyl-L-methionine <=> 4-Amino-2-methyl-5-(phosphooxymethyl)pyrimidine + 5'-Deoxyadenosine + L-Methionine + Formate + CO (R03472, EC 4.1.99.17). Catalysed by phosphomethylpyrimidine synthase: thiC (H9Q79_02855).
7. 4-Amino-2-methyl-5-(phosphooxymethyl)pyrimidine => 4-Amino-5-hydroxymethyl-2-methylpyrimidine diphosphate. ATP + 4-Amino-2-methyl-5-(phosphooxymethyl)pyrimidine <=> ADP + 4-Amino-5-hydroxymethyl-2-methylpyrimidine diphosphate (R04509, EC 2.7.4.7). Catalysed by hydroxymethylpyrimidine/phosphomethylpyrimidine kinase: thiD (H9Q79_02865).
8. 4-Amino-5-hydroxymethyl-2-methylpyrimidine diphosphate + 2-(2-Carboxy-4-methylthiazol-5-yl)ethyl phosphate => Thiamin monophosphate. 4-Amino-5-hydroxymethyl-2-methylpyrimidine diphosphate + 2-(2-Carboxy-4-methylthiazol-5-yl)ethyl phosphate <=> Thiamin monophosphate + Diphosphate + CO2 (R10712, EC 2.5.1.3). Catalysed by thiamine-phosphate pyrophosphorylase: thiE (H9Q79_02860), H9Q79_09895.
9. Thiamin monophosphate => Thiamin diphosphate. Reaction R00617. No gene is listed for this step.

Reaction sequence 2 (genes listed for only part of it):
1. 5-(2-Hydroxyethyl)-4-methylthiazole => 4-Methyl-5-(2-phosphooxyethyl)thiazole. Reaction R04448. No gene is listed for this step.
2. New starting compound: 4-Amino-5-hydroxymethyl-2-methylpyrimidine => 4-Amino-2-methyl-5-(phosphooxymethyl)pyrimidine. ATP + 4-Amino-5-hydroxymethyl-2-methylpyrimidine <=> ADP + 4-Amino-2-methyl-5-(phosphooxymethyl)pyrimidine (R03471, EC 2.7.1.49). Catalysed by hydroxymethylpyrimidine/phosphomethylpyrimidine kinase: thiD.
3. 4-Amino-2-methyl-5-(phosphooxymethyl)pyrimidine => 4-Amino-5-hydroxymethyl-2-methylpyrimidine diphosphate. Reaction R04509 (thiD), as in step 7 of reaction sequence 1.
4. 4-Amino-5-hydroxymethyl-2-methylpyrimidine diphosphate + 4-Methyl-5-(2-phosphooxyethyl)thiazole => Thiamin monophosphate. 4-Amino-5-hydroxymethyl-2-methylpyrimidine diphosphate + 4-Methyl-5-(2-phosphooxyethyl)thiazole <=> Diphosphate + Thiamin monophosphate (R03223, EC 2.5.1.3). Catalysed by thiamine-phosphate pyrophosphorylase: thiE, H9Q79_09895.

Further reactions:
Thiamin monophosphate => Thiamine. Thiamin monophosphate + H2O <=> Thiamine + Orthophosphate (R02135, EC 3.1.3.100). Catalysed by ribosome biogenesis GTPase / thiamine phosphate phosphatase: rsgA (H9Q79_10770).
Thiamine => Thiamin diphosphate. ATP + Thiamine <=> AMP + Thiamin diphosphate (R00619, EC 2.7.6.2). Catalysed by thiamine pyrophosphokinase: H9Q79_10760.
Thiamin diphosphate => Thiamin monophosphate. Thiamin diphosphate + H2O <=> Thiamin monophosphate + Orthophosphate (R00615, EC 3.6.1.-). Catalysed by ribosome biogenesis GTPase / thiamine phosphate phosphatase: rsgA.
Thiamin diphosphate => Thiamin triphosphate. Thiamin diphosphate + ADP <=> Thiamin triphosphate + AMP (R11319, EC 2.7.4.3). Catalysed by adenylate kinase: H9Q79_08980.
D-Glyceraldehyde 3-phosphate + Pyruvate => 1-Deoxy-D-xylulose 5-phosphate. Pyruvate + D-Glyceraldehyde 3-phosphate <=> 1-Deoxy-D-xylulose 5-phosphate + CO2 (R05636, EC 2.2.1.7). Catalysed by 1-deoxy-D-xylulose-5-phosphate synthase: H9Q79_18110.
[Enzyme]-cysteine + L-Cysteine => [Enzyme]-S-sulfanylcysteine. [Enzyme]-cysteine + L-Cysteine <=> [Enzyme]-S-sulfanylcysteine + L-Alanine (R07460, EC 2.8.1.7). Catalysed by cysteine desulfurase: nifS (H9Q79_00915), H9Q79_18180.

This pathway is Thiamine metabolism - Wansuia hejianensis.
KEGG pathway whj00730
Class: Metabolism > Metabolism of cofactors and vitamins
